Dimethylallyl diphosphate biosynthesis in Wenyingzhuangia marina

Class: Isoprenoid biosynthesis. Proteins placed by automatic annotation (unreviewed entries).

Other members. Genes: SAMN05444281_0996 (A0A1M5U2I8)
